Propanoate degradation in Cellulomonas uda

Class: Organic acid metabolism. Proteins placed by automatic annotation (unreviewed entries).

Member: aconitate hydratase (EC 4.2.1.3). Genes: CUD01_19090 (A0A4Y3KEK0)
  citrate = D-threo-isocitrate [RHEA:10336]
Member: 3-isopropylmalate dehydratase (EC 4.2.1.33). Genes: leuC (CUD01_02080, A0A4Y3K8R6)
  (2R,3S)-3-isopropylmalate = (2S)-2-isopropylmalate [RHEA:32287]
